Trebouxiophyceae sp. bin 3300059473_6682 v1.0 (Treb6682_1)
==========================================================

Carbohydrate-active enzymes of this genome, by CAZy family (JGI protein ids).
Taxonomy ID: 2812598
Lineage: cellular organisms; Eukaryota; Viridiplantae; Chlorophyta; core chlorophytes; Trebouxiophyceae; unclassified Trebouxiophyceae
PMID: 39231974
Glycoside Hydrolases (GH) in 69 proteins; GlycosylTransferases (GT) in 114 proteins; Polysaccharide Lyases (PL) in 11 proteins; Auxiliary Activitys (AA) in 8 proteins; Carbohydrate-Binding Modules (CBM) in 25 proteins

GH1 (1): 38847
GH2 (2): 58003; 41708
GH5 (8): 71033; 28746; 53198; 38685; 37536; 62400; 57644; 53197
GH9 (5): 32433; 71000; 71021; 49100; 52937
GH9+GH9 (2): 47653; 32464
GH13 (5): 67348; 10279; 57126; 41625; 68454
GH13+GT5 (1): 52896
GH14 (2): 69969; 11884
GH16 (5): 57826; 60697; 54040; 55196; 42904
GH16+GH16 (1): 50942
GH18 (2): 62870; 47225
GH20 (1): 71162
GH28 (1): 33235
GH31 (4): 54609; 33145; 52056; 52057
GH32 (1): 36093
GH35 (1): 40091
GH36 (3): 73034; 72262; 45842
GH37 (1): 68181
GH38 (1): 47109
GH43 (1): 67061
GH46 (1): 7834
GH47 (3): 17569; 71128; 72583
GH51 (1): 44002
GH63 (1): 52151
GH77 (2): 72186; 45578
GH85 (1): 18901
GH114 (1): 37665
GH125 (2): 42327; 69557
GH146 (1): 53623
GH152 (1): 18611
GHnc (1): 33328
GT1 (4): 41525; 58393; 62854; 32134
GT2 (10): 69295; 5903; 72438; 61519; 38293; 58644; 44910; 26348; 9442; 52656
GT2+GH9 (1): 71178
GT4 (7): 33352; 60007; 71920; 52700; 42511; 56919; 36141
GT4+GTnc (1): 21509
GT5 (4): 70643; 48272; 69021; 36815
GT8 (5): 44204; 34929; 50329; 58325; 65172
GT20 (2): 30125; 52190
GT21 (1): 50540
GT22 (4): 54247; 44231; 69516; 44252
GT24 (1): 31690
GT25 (1): 44856
GT28 (1): 71950
GT31 (5): 57065; 45318; 63561; 50436; 64098
GT32 (5): 44859; 61532; 31167; 64822; 36592
GT33 (1): 44337
GT35 (3): 25551; 33719; 68738
GT41 (2): 36661; 71048
GT47 (3): 59544; 69411; 50788
GT48 (1): 30158
GT49 (9): 38464; 46149; 26369; 43975; 45161; 53495; 27322; 34008; 45317
GT50 (1): 47991
GT57 (2): 72709; 46969
GT58 (1): 38327
GT59 (1): 53104
GT60 (1): 64294
GT64 (3): 42160; 34808; 34793
GT66 (1): 36842
GT75 (1): 54914
GT76 (1): 44861
GT77 (6): 48024; 31913; 23385; 57094; 35892; 40253
GT95 (4): 61573; 45261; 33226; 60040
GT96 (1): 50309
GTnc (16): 37703; 57645; 37663; 46302; 30749; 26456; 65777; 55181; 58660; 47782; 72853; 56175; 30910; 52198; 57718; 44276
PL14 (7): 68630; 39792; 50779; 6673; 65753; 51879; 61137
PL31 (4): 67292; 63485; 49307; 63484
AA2 (2): 34112; 53515
AA3 (1): 54436
AA6 (1): 47617
AA15 (2): 21393; 21770
AA15+CBM14 (1): 50262
AAnc (1): 50561
CBM14+GH18 (1): 69315
CBM20 (6): 53005; 38507; 25836; 38707; 68189; 22471
CBM20+CBM20+GH77 (1): 59080
CBM25 (2): 37340; 66407
CBM45 (1): 58446
CBM45+CBM45 (1): 53441
CBM47 (1): 54386
CBM48 (2): 55144; 53747
CBM48+CBM48 (1): 31463
CBM48+GH13 (3): 15602; 45323; 20941
CBM50 (1): 30308
CBM50+CBM50 (1): 24062
CBM50+CBM50+CBM50 (1): 27117
CBM53+CBM53+CBM53+GT5 (2): 33064; 45509